# Akr1c6
Organism: Mus musculus (translated from human by orthology)
Evidence: text mining, prediction, high-throughput screens or automatic expansion of pathway diagrams; not curated as such by hand
Identifier: P70694
Protein name: Estradiol 17 beta-dehydrogenase 5

Text-mined or predicted regulation:
Cebpa (CCAAT/enhancer-binding protein alpha) induces transcription of Akr1c6 [GEREDB, PAZAR, DoRothEA confidence D; PMID 20338228]
Nfya (Nuclear transcription factor Y subunit alpha) induces transcription of Akr1c6 [ExTRI; PMID 20338228]
Nr0b1 (Nuclear receptor subfamily 0 group B member 1) induces transcription of Akr1c6 [ExTRI; PMID 18024509]
Stat5b (Signal transducer and activator of transcription 5B) induces transcription of Akr1c6 [GEREDB; PMID 15471942]
Supt20 induces transcription of Akr1c6 [ExTRI; PMID 20338228]
Transcription factors without a cited paper, each regulates transcription of Akr1c6: Ccnt2, E2f6, Egr1, Ep300, Gabpa, Gata1, Hdac2, Hey1, Hmgn3, Junb, Jund, Max, Myc, Rad21, Sin3a, Spi1, Tal1, Tbp, Usf1, Yy1, Zbtb7a [ENCODE-distal]; Cebpb [ENCODE-distal, RegNetwork, TRED, DoRothEA confidence D]; Ctcf, Esr1, Ets1, Fos, Gata3, Stat1, Tfap2c [PAZAR, DoRothEA confidence D]; Foxa1 [JASPAR, PAZAR, DoRothEA confidence C]; Gata2 [ENCODE-distal, PAZAR, DoRothEA confidence D]; Nfkb1, Pou2f1 [RegNetwork, TRED, DoRothEA confidence D]